A KEGG organism pathway
Organism: Halomonas piscis (Prokaryotes > Bacteria > other Gammaproteobacteria > Halomonas)
Genes are placed on KEGG's reference pathway by orthology. The organism may not use every step.

Genes
* P1P91_03315: DHHA1 domain-containing protein [K07462; EC 3.1.-.-]
* ssb (P1P91_14290): single-stranded DNA-binding protein [K03111]
* recF (P1P91_00375): DNA replication/repair protein RecF [K03629]
* recO (P1P91_07455): DNA repair protein RecO [K03584]
* recR (P1P91_10160): recombination mediator RecR [K06187]
* recA (P1P91_11725): recombinase RecA [K03553]
* polA (P1P91_03170): DNA polymerase I [K02335; EC 2.7.7.7]
* ruvA (P1P91_08515): Holliday junction branch migration protein RuvA [K03550]
* ruvB (P1P91_08510): Holliday junction branch migration DNA helicase RuvB [K03551; EC 5.6.2.4]
* ruvC (P1P91_08520): crossover junction endodeoxyribonuclease RuvC [K01159; EC 3.1.21.10]
* recG (P1P91_01350): ATP-dependent DNA helicase RecG [K03655; EC 5.6.2.4]
* recB (P1P91_05170): exodeoxyribonuclease V subunit beta [K03582; EC 3.1.11.5]
* recC (P1P91_05175): exodeoxyribonuclease V subunit gamma [K03583; EC 3.1.11.5]
* recD (P1P91_05165): exodeoxyribonuclease V subunit alpha [K03581; EC 3.1.11.5]
* dnaE (P1P91_03600): DNA polymerase III subunit alpha [K02337; EC 2.7.7.7]
* dnaN (P1P91_00405): DNA polymerase III subunit beta [K02338; EC 2.7.7.7]
* dnaX (P1P91_10170): DNA polymerase III subunit gamma/tau [K02343; EC 2.7.7.7]
* holA (P1P91_09520): DNA polymerase III subunit delta [K02340; EC 2.7.7.7]
* P1P91_07280: DNA polymerase III subunit delta' [K02341; EC 2.7.7.7]
* P1P91_04360: 3'-5' exonuclease [K02342; EC 2.7.7.7]
* dnaQ (P1P91_08070): DNA polymerase III subunit epsilon [K02342; EC 2.7.7.7]
* P1P91_08105: exonuclease domain-containing protein [K02342; EC 2.7.7.7]
* P1P91_08935: exonuclease domain-containing protein [K02342; EC 2.7.7.7]
* P1P91_03715: DNA polymerase III subunit chi [K02339; EC 2.7.7.7]
* P1P91_12760: primosomal protein N' [K04066; EC 5.6.2.4]

The pathway described above: Homologous recombination - Halomonas piscis
KEGG pathway hpis03440
Class: Genetic Information Processing > Replication and repair

Homologous recombination (HR) is essential for the accurate repair of DNA double-strand breaks (DSBs), potentially lethal lesions. HR takes place in the late S-G2 phase of the cell cycle and involves the generation of a single-stranded region of DNA, followed by strand invasion, formation of a Holliday junction, DNA synthesis using the intact strand as a template, branch migration and resolution. It is investigated that RecA/Rad51 family proteins play a central role. The breast cancer susceptibility protein Brca2 and the RecQ helicase BLM (Bloom syndrome mutated) are tumor suppressors that maintain genome integrity, at least in part, through HR.
